Pathway: Galactose metabolism - Klebsiella quasivariicola
KEGG pathway kqv00052
Organism: Klebsiella quasivariicola (Prokaryotes > Bacteria > Enterobacteria > Klebsiella)
Genes are placed on KEGG's reference pathway by orthology. The organism may not use every step.
Only part of this genome's gene assignments is listed here.
Class: Metabolism > Carbohydrate metabolism

Galactose degradation, Leloir pathway, galactose => alpha-D-glucose-1P (module M00632, complete in this genome)
1. D-Galactose <=> alpha-D-Galactose (R10619, EC 5.1.3.3). Catalysed by aldose 1-epimerase: galM (B8P98_19825).
2. alpha-D-Galactose => alpha-D-Galactose 1-phosphate. ATP + alpha-D-Galactose <=> ADP + alpha-D-Galactose 1-phosphate (R01092, EC 2.7.1.6). Catalysed by galactokinase: B8P98_19820.
3. alpha-D-Galactose 1-phosphate + UDP-glucose <=> UDP-alpha-D-galactose + D-Glucose 1-phosphate. UDP-glucose + alpha-D-Galactose 1-phosphate <=> D-Glucose 1-phosphate + UDP-alpha-D-galactose (R00955, EC 2.7.7.12). Catalysed by UDPglucose--hexose-1-phosphate uridylyltransferase: galT (B8P98_19815).
4. UDP-alpha-D-galactose <=> UDP-glucose. UDP-glucose <=> UDP-alpha-D-galactose (R00291, EC 5.1.3.2). Catalysed by UDP-glucose 4-epimerase: galE (B8P98_19810).

Further reactions
UDP-alpha-D-galactose <=> UDP-alpha-D-galactofuranose (R00505, EC 5.4.99.9). Catalysed by UDP-galactopyranose mutase: glf (B8P98_09380).
2-Dehydro-3-deoxy-D-galactonate => 2-Dehydro-3-deoxy-6-phospho-D-galactonate. ATP + 2-Dehydro-3-deoxy-D-galactonate <=> ADP + 2-Dehydro-3-deoxy-6-phospho-D-galactonate (R03387, EC 2.7.1.58). Catalysed by 2-dehydro-3-deoxygalactonokinase: B8P98_11030, B8P98_24115.
D-Tagatose 6-phosphate <=> D-Tagatose 1,6-bisphosphate. D-Tagatose 6-phosphate + ATP <=> D-Tagatose 1,6-bisphosphate + ADP (R03236, EC 2.7.1.11). Catalysed by 6-phosphofructokinase 1: pfkA (B8P98_27210), B8P98_27375; 6-phosphofructokinase 2: B8P98_11485.
D-Tagatose 1,6-bisphosphate <=> Glycerone phosphate + D-Glyceraldehyde 3-phosphate (R01069, EC 4.1.2.40). Catalysed by D-tagatose-1,6-bisphosphate aldolase subunit GatZ/KbaZ: B8P98_03050, B8P98_04310.
D-Tagatose 6-phosphate <=> D-Tagatose 1,6-bisphosphate. CTP + D-Tagatose 6-phosphate <=> CDP + D-Tagatose 1,6-bisphosphate (R03237, EC 2.7.1.11). Catalysed by 6-phosphofructokinase 1: pfkA, B8P98_27375; 6-phosphofructokinase 2: B8P98_11485.
D-Tagatose 6-phosphate <=> D-Tagatose 1,6-bisphosphate. UTP + D-Tagatose 6-phosphate <=> UDP + D-Tagatose 1,6-bisphosphate (R03238, EC 2.7.1.11). Catalysed by 6-phosphofructokinase 1: pfkA, B8P98_27375; 6-phosphofructokinase 2: B8P98_11485.
D-Tagatose 6-phosphate <=> D-Tagatose 1,6-bisphosphate. ITP + D-Tagatose 6-phosphate <=> IDP + D-Tagatose 1,6-bisphosphate (R03239, EC 2.7.1.11). Catalysed by 6-phosphofructokinase 1: pfkA, B8P98_27375; 6-phosphofructokinase 2: B8P98_11485.
Lactose => alpha-D-Glucose + D-Galactose. Lactose + H2O <=> alpha-D-Glucose + D-Galactose (R01678, EC 3.2.1.23). Catalysed by beta-galactosidase: lacZ (B8P98_14430), lacZ (B8P98_28390).
alpha-D-Glucose <=> alpha-D-Glucose 6-phosphate. ATP + alpha-D-Glucose <=> ADP + alpha-D-Glucose 6-phosphate (R01786, EC 2.7.1.2). Catalysed by glucokinase: B8P98_08030.
Galactan => D-Galactose. Galactan + H2O <=> D-Galactose + Galactan (R01105, EC 3.2.1.23). Catalysed by beta-galactosidase: lacZ; beta-galactosidase: B8P98_21395, B8P98_25070.
alpha-D-Galactosyl-(1->3)-1D-myo-inositol <=> D-Galactose + myo-Inositol. alpha-D-Galactosyl-(1->3)-1D-myo-inositol + H2O <=> myo-Inositol + D-Galactose (R01194, EC 3.2.1.22). Catalysed by alpha-galactosidase: B8P98_25670; alpha-galactosidase: B8P98_27320.
Raffinose => Sucrose. Raffinose + H2O <=> D-Galactose + Sucrose (R01103, EC 3.2.1.22). Catalysed by alpha-galactosidase: B8P98_25670; alpha-galactosidase: B8P98_27320.
Melibiose => D-Galactose + D-Glucose. Melibiose + H2O <=> D-Galactose + D-Glucose (R01101, EC 3.2.1.22). Catalysed by alpha-galactosidase: B8P98_25670; alpha-galactosidase: B8P98_27320.
Stachyose => D-Galactose + Raffinose. Stachyose + H2O <=> Raffinose + D-Galactose (R03634, EC 3.2.1.22). Catalysed by alpha-galactosidase: B8P98_25670; alpha-galactosidase: B8P98_27320.
D-Gal alpha 1->6D-Gal alpha 1->6D-Glucose => Melibiose + D-Galactose. D-Gal alpha 1->6D-Gal alpha 1->6D-Glucose + H2O <=> D-Galactose + Melibiose (R05549, EC 3.2.1.22). Catalysed by alpha-galactosidase: B8P98_25670; alpha-galactosidase: B8P98_27320.
D-Glucose 1-phosphate <=> UDP-glucose. UTP + D-Glucose 1-phosphate <=> Diphosphate + UDP-glucose (R00289, EC 2.7.7.9). Catalysed by UTP--glucose-1-phosphate uridylyltransferase: B8P98_09265, galU (B8P98_11390).
D-Glucose 1-phosphate <=> alpha-D-Glucose 6-phosphate (R00959, EC 5.4.2.2). Catalysed by phosphoglucomutase: B8P98_20095.
3-beta-D-Galactosyl-sn-glycerol <=> Glycerol + D-Galactose. 3-beta-D-Galactosyl-sn-glycerol + H2O <=> D-Galactose + Glycerol (R01104, EC 3.2.1.22). Catalysed by alpha-galactosidase: B8P98_25670; alpha-galactosidase: B8P98_27320.
Epimelibiose <=> D-Mannose + D-Galactose. Epimelibiose + H2O <=> D-Mannose + D-Galactose (R01329, EC 3.2.1.22). Catalysed by alpha-galactosidase: B8P98_25670; alpha-galactosidase: B8P98_27320.
Melibiitol <=> D-Sorbitol + D-Galactose. Melibiitol + H2O <=> D-Sorbitol + D-Galactose (R02926, EC 3.2.1.22). Catalysed by alpha-galactosidase: B8P98_25670; alpha-galactosidase: B8P98_27320.

Modules complete in this genome
Galactonate degradation, De Ley-Doudoroff pathway, galactonate => glycerate-3P (M00552)
Galactose degradation, Leloir pathway, galactose => alpha-D-glucose-1P (M00632)
UDP-Gal biosynthesis, Gal => UDP-Gal (M00554)
UDP-Galf biosynthesis, UDP-Glc => UDP-Galf (M01004)
